Organism: Glycine max
Source: MapMan bin assignment (MapMan store resource 533)

Genes assigned to this bin (2):
- LOC100779926 (SUMO-activating enzyme subunit 2)
- LOC100794304 (SUMO-activating enzyme subunit 2)

MapMan bin: Protein homeostasis > ubiquitin-proteasome system > ubiquitin-fold protein conjugation > SUMO conjugation (sumoylation) > SUMO activating E1 heterodimer > large component SAE2
Identifier: 19.2.2.2.2.2
Parent bin: Protein homeostasis > ubiquitin-proteasome system > ubiquitin-fold protein conjugation > SUMO conjugation (sumoylation) > SUMO activating E1 heterodimer
